EMBL GEMs Pantoea alhagi LTYR 11Z: Glycerophospholipid metabolism (part 1 of 2)
Organism: Pantoea alhagi LTYR 11Z
224 reactions and 26 genes.
The model file names no subsystems; reactions are grouped by the subsystem or pathway that their identifiers have in BiGG, VMH, KEGG or MetaCyc, so a group may be only a fragment of its pathway.

reaction | equation | compartment | EC | gene rule | PMID
ACPPAT120: Acyl-(acyl carrier protein):phosphate acyltransferase (C12:0) | Dodecanoyl-ACP (n-C12:0ACP) + H+ + Phosphate => Acyl carrier protein + Dodecanoly-phosphate (n-C12:0) | cytosol | - | WP_085072106.1 and WP_085072110.1 | -
APG3PAT120: Acyl-phosphate:glycerol-3-phosphate acyltransferase (C12:0) | Dodecanoly-phosphate (n-C12:0) + Glycerol 3-phosphate => 1-dodecanoyl-sn-glycerol 3-phosphate + H+ + Phosphate | cytosol | - | WP_085070017.1 | -
AGPAT120: 1-tetradecanoyl-sn-glycerol 3-phosphate O-acyltransferase (n-C12:0) | 1-dodecanoyl-sn-glycerol 3-phosphate + Dodecanoyl-ACP (n-C12:0ACP) => Acyl carrier protein + 1,2-didodecanoyl-sn-glycerol 3-phosphate | cytosol | 2.3.1.51 | WP_085070062.1 | -
DASYN120: CDP-diacylglycerol synthetase (n-C12:0) | CTP + H+ + 1,2-didodecanoyl-sn-glycerol 3-phosphate => CDP-1,2-didodecanoylglycerol + Diphosphate | cytosol | 2.7.7.41 | WP_085067915.1 | -
CDAPPA120: CDP-Diacylglycerol pyrophostatase (n-C12:0) | CDP-1,2-didodecanoylglycerol + H2O => CMP + 2 H+ + 1,2-didodecanoyl-sn-glycerol 3-phosphate | cytosol | 3.6.1.26 | WP_085069347.1 | -
PAPA120: Phosphatidate phosphatase (n-C12:0) | H2O + 1,2-didodecanoyl-sn-glycerol 3-phosphate => 1,2-Diacyl-sn-glycerol (didodecanoyl, n-C12:0) + Phosphate | cytosol | - | WP_085071609.1 | -
DAGK120: Diacylglycerol kinase (n-C12:0) | 1,2-Diacyl-sn-glycerol (didodecanoyl, n-C12:0) + ATP => ADP + H+ + 1,2-didodecanoyl-sn-glycerol 3-phosphate | cytosol | - | WP_085069639.1 | -
PGSA120: Phosphatidylglycerol synthase (n-C12:0) | CDP-1,2-didodecanoylglycerol + Glycerol 3-phosphate => CMP + H+ + Phosphatidylglycerophosphate (didodecanoyl, n-C12:0) | cytosol | 2.7.8.5 | WP_085072158.1 | -
PGPP120: Phosphatidylglycerol phosphate phosphatase (n-C14:0) | H2O + Phosphatidylglycerophosphate (didodecanoyl, n-C12:0) => Phosphatidylglycerol (didodecanoyl, n-C12:0) + Phosphate | cytosol | 3.1.3.27 | WP_085067730.1 or WP_085071609.1 | -
PSSA120: Phosphatidylserine syntase (n-C12:0) | CDP-1,2-didodecanoylglycerol + L-Serine => CMP + H+ + Phosphatidylserine (didodecanoyl, n-C12:0) | cytosol | 2.7.8.8 | WP_085070513.1 | -
PSD120: Phosphatidylserine decarboxylase (n-C12:0) | H+ + Phosphatidylserine (didodecanoyl, n-C12:0) => CO2 + Phosphatidylethanolamine (didodecanoyl, n-C12:0) | cytosol | 4.1.1.65 | WP_085069855.1 | -
APH120: Acylphosphatase (C12:0) | Dodecanoly-phosphate (n-C12:0) + H2O => Dodecanoate (n-C12:0) + 2 H+ + Phosphate | cytosol | - | WP_085072182.1 | -
2AGPEAT120: 2-acyl-glycerophospho-ethanolamine acyltransferase (n-C12:0) | 2-Acyl-sn-glycero-3-phosphoethanolamine (n-C12:0) + ATP + Dodecanoate (n-C12:0) => AMP + Phosphatidylethanolamine (didodecanoyl, n-C12:0) + Diphosphate | cytosol | - | WP_085067860.1 or WP_085070304.1 | -
2AGPGAT120: 2-acyl-glycerophospho-glycerol acyltransferase (n-C12:0) | 2-Acyl-sn-glycero-3-phosphoglycerol (n-C12:0) + ATP + Dodecanoate (n-C12:0) => AMP + Phosphatidylglycerol (didodecanoyl, n-C12:0) + Diphosphate | cytosol | - | WP_085067860.1 or WP_085070304.1 | -
ACPPAT140: Acyl-(acyl carrier protein):phosphate acyltransferase (C14:0) | H+ + Myristoyl-ACP (n-C14:0ACP) + Phosphate => Acyl carrier protein + Tetradecanoyl-phosphate (n-C14:0) | cytosol | - | WP_085072106.1 and WP_085072110.1 | -
APG3PAT140: Acyl-phosphate:glycerol-3-phosphate acyltransferase (C14:0) | Glycerol 3-phosphate + Tetradecanoyl-phosphate (n-C14:0) => 1-tetradecanoyl-sn-glycerol 3-phosphate + H+ + Phosphate | cytosol | - | WP_085070017.1 | -
AGPAT140: 1-tetradecanoyl-sn-glycerol 3-phosphate O-acyltransferase (n-C14:0) | 1-tetradecanoyl-sn-glycerol 3-phosphate + Myristoyl-ACP (n-C14:0ACP) => Acyl carrier protein + 1,2-ditetradecanoyl-sn-glycerol 3-phosphate | cytosol | 2.3.1.51 | WP_085070062.1 | -
DASYN140: CDP-diacylglycerol synthetase (n-C14:0) | CTP + H+ + 1,2-ditetradecanoyl-sn-glycerol 3-phosphate => CDP-1,2-ditetradecanoylglycerol + Diphosphate | cytosol | 2.7.7.41 | WP_085067915.1 | -
CDAPPA140: CDP-Diacylglycerol pyrophostatase (n-C14:0) | CDP-1,2-ditetradecanoylglycerol + H2O => CMP + 2 H+ + 1,2-ditetradecanoyl-sn-glycerol 3-phosphate | cytosol | 3.6.1.26 | WP_085069347.1 | -
PAPA140: Phosphatidate phosphatase (n-C14:0) | H2O + 1,2-ditetradecanoyl-sn-glycerol 3-phosphate => 1,2-Diacyl-sn-glycerol (ditetradecanoyl, n-C14:0) + Phosphate | cytosol | - | WP_085071609.1 | -
DAGK140: Diacylglycerol kinase (n-C14:0) | 1,2-Diacyl-sn-glycerol (ditetradecanoyl, n-C14:0) + ATP => ADP + H+ + 1,2-ditetradecanoyl-sn-glycerol 3-phosphate | cytosol | - | WP_085069639.1 | -
PGSA140: Phosphatidylglycerol synthase (n-C14:0) | CDP-1,2-ditetradecanoylglycerol + Glycerol 3-phosphate => CMP + H+ + Phosphatidylglycerophosphate (ditetradecanoyl, n-C14:0) | cytosol | - | WP_085072158.1 | -
PGPP140: Phosphatidylglycerol phosphate phosphatase (n-C14:0) | H2O + Phosphatidylglycerophosphate (ditetradecanoyl, n-C14:0) => Phosphatidylglycerol (ditetradecanoyl, n-C14:0) + Phosphate | cytosol | - | WP_085067730.1 or WP_085071609.1 | -
PSSA140: Phosphatidylserine syntase (n-C14:0) | CDP-1,2-ditetradecanoylglycerol + L-Serine => CMP + H+ + Phosphatidylserine (ditetradecanoyl, n-C14:0) | cytosol | - | WP_085070513.1 | -
PSD140: Phosphatidylserine decarboxylase (n-C14:0) | H+ + Phosphatidylserine (ditetradecanoyl, n-C14:0) => CO2 + Phosphatidylethanolamine (ditetradecanoyl, n-C14:0) | cytosol | - | WP_085069855.1 | -
APH140: Acylphosphatase (C14:0) | H2O + Tetradecanoyl-phosphate (n-C14:0) => 2 H+ + Phosphate + Tetradecanoate (n-C14:0) | cytosol | - | WP_085072182.1 | -
2AGPEAT140: 2-acyl-glycerophospho-ethanolamine acyltransferase (n-C14:0) | 2-Acyl-sn-glycero-3-phosphoethanolamine (n-C14:0) + ATP + Tetradecanoate (n-C14:0) => AMP + Phosphatidylethanolamine (ditetradecanoyl, n-C14:0) + Diphosphate | cytosol | - | WP_085067860.1 or WP_085070304.1 | -
2AGPGAT140: 2-acyl-glycerophospho-glycerol acyltransferase (n-C14:0) | 2-Acyl-sn-glycero-3-phosphoglycerol (n-C14:0) + ATP + Tetradecanoate (n-C14:0) => AMP + Phosphatidylglycerol (ditetradecanoyl, n-C14:0) + Diphosphate | cytosol | - | WP_085067860.1 or WP_085070304.1 | -
ACPPAT141: Acyl-(acyl carrier protein):phosphate acyltransferase (C14:1) | H+ + Phosphate + Cis-tetradec-7-enoyl-[acyl-carrier protein] (n-C14:1) => Acyl carrier protein + Tetradecanoyl-phosphate (n-C14:1) | cytosol | - | WP_085072106.1 and WP_085072110.1 | -
APG3PAT141: Acyl-phosphate:glycerol-3-phosphate acyltransferase (C14:1) | Glycerol 3-phosphate + Tetradecanoyl-phosphate (n-C14:1) => 1-tetradec-7-enoyl-sn-glycerol 3-phosphate + H+ + Phosphate | cytosol | - | WP_085070017.1 | -
AGPAT141: 1-tetradec-7-enoyl-sn-glycerol 3-phosphate O-acyltransferase (n-C14:1) | 1-tetradec-7-enoyl-sn-glycerol 3-phosphate + Cis-tetradec-7-enoyl-[acyl-carrier protein] (n-C14:1) => Acyl carrier protein + 1,2-ditetradec-7-enoyl-sn-glycerol 3-phosphate | cytosol | 2.3.1.51 | WP_085070062.1 | -
DASYN141: CDP-diacylglycerol synthetase (n-C14:1) | CTP + H+ + 1,2-ditetradec-7-enoyl-sn-glycerol 3-phosphate => CDP-1,2-ditetradec-7-enoylglycerol + Diphosphate | cytosol | 2.7.7.41 | WP_085067915.1 | -
CDAPPA141: CDP-Diacylglycerol pyrophostatase (n-C14:1) | CDP-1,2-ditetradec-7-enoylglycerol + H2O => CMP + 2 H+ + 1,2-ditetradec-7-enoyl-sn-glycerol 3-phosphate | cytosol | 3.6.1.26 | WP_085069347.1 | -
PAPA141: Phosphatidate phosphatase (n-C14:1) | H2O + 1,2-ditetradec-7-enoyl-sn-glycerol 3-phosphate => 1,2-Diacyl-sn-glycerol (ditetradec-7-enoyl, n-C14:1) + Phosphate | cytosol | - | WP_085071609.1 | -
DAGK141: Diacylglycerol kinase (n-C14:1) | 1,2-Diacyl-sn-glycerol (ditetradec-7-enoyl, n-C14:1) + ATP => ADP + H+ + 1,2-ditetradec-7-enoyl-sn-glycerol 3-phosphate | cytosol | - | WP_085069639.1 | -
PGSA141: Phosphatidylglycerol synthase (n-C14:1) | CDP-1,2-ditetradec-7-enoylglycerol + Glycerol 3-phosphate => CMP + H+ + Phosphatidylglycerophosphate (ditetradec-7-enoyl, n-C14:1) | cytosol | - | WP_085072158.1 | -
PGPP141: Phosphatidylglycerol phosphate phosphatase (n-C14:1) | H2O + Phosphatidylglycerophosphate (ditetradec-7-enoyl, n-C14:1) => Phosphatidylglycerol (ditetradec-7-enoyl, n-C14:1) + Phosphate | cytosol | - | WP_085067730.1 or WP_085071609.1 | -
PSSA141: Phosphatidylserine syntase (n-C14:1) | CDP-1,2-ditetradec-7-enoylglycerol + L-Serine => CMP + H+ + Phosphatidylserine (ditetradec-7-enoyl, n-C14:1) | cytosol | - | WP_085070513.1 | -
PSD141: Phosphatidylserine decarboxylase (n-C14:1) | H+ + Phosphatidylserine (ditetradec-7-enoyl, n-C14:1) => CO2 + Phosphatidylethanolamine (ditetradec-7-enoyl, n-C14:1) | cytosol | - | WP_085069855.1 | -
APH141: Acylphosphatase (C14:1) | H2O + Tetradecanoyl-phosphate (n-C14:1) => 2 H+ + Phosphate + Tetradecenoate (n-C14:1) | cytosol | - | WP_085072182.1 | -
2AGPEAT141: 2-acyl-glycerophospho-ethanolamine acyltransferase (n-C14:1) | 2-Acyl-sn-glycero-3-phosphoethanolamine (n-C14:1) + ATP + Tetradecenoate (n-C14:1) => AMP + Phosphatidylethanolamine (ditetradec-7-enoyl, n-C14:1) + Diphosphate | cytosol | - | WP_085067860.1 or WP_085070304.1 | -
2AGPGAT141: 2-acyl-glycerophospho-glycerol acyltransferase (n-C14:1) | 2-Acyl-sn-glycero-3-phosphoglycerol (n-C14:1) + ATP + Tetradecenoate (n-C14:1) => AMP + Phosphatidylglycerol (ditetradec-7-enoyl, n-C14:1) + Diphosphate | cytosol | - | WP_085067860.1 or WP_085070304.1 | -
ACPPAT160: Acyl-(acyl carrier protein):phosphate acyltransferase (C16:0) | H+ + Palmitoyl-ACP (n-C16:0ACP) + Phosphate => Acyl carrier protein + Hexadecanoyl-phosphate (n-C16:0) | cytosol | - | WP_085072106.1 and WP_085072110.1 | -
APG3PAT160: Acyl-phosphate:glycerol-3-phosphate acyltransferase (C16:0) | Glycerol 3-phosphate + Hexadecanoyl-phosphate (n-C16:0) => 1-hexadecanoyl-sn-glycerol 3-phosphate + H+ + Phosphate | cytosol | - | WP_085070017.1 | -
AGPAT160: 1-hexadecanoyl-sn-glycerol 3-phosphate O-acyltransferase (n-C16:0) | 1-hexadecanoyl-sn-glycerol 3-phosphate + Palmitoyl-ACP (n-C16:0ACP) => Acyl carrier protein + 1,2-dihexadecanoyl-sn-glycerol 3-phosphate | cytosol | 2.3.1.51 | WP_085070062.1 | -
DASYN160: CDP-diacylglycerol synthetase (n-C16:0) | CTP + H+ + 1,2-dihexadecanoyl-sn-glycerol 3-phosphate => CDP-1,2-dihexadecanoylglycerol + Diphosphate | cytosol | 2.7.7.41 | WP_085067915.1 | -
CDAPPA160: CDP-Diacylglycerol pyrophostatase (n-C16:0) | CDP-1,2-dihexadecanoylglycerol + H2O => CMP + 2 H+ + 1,2-dihexadecanoyl-sn-glycerol 3-phosphate | cytosol | 3.6.1.26 | WP_085069347.1 | -
PAPA160: Phosphatidate phosphatase (n-C16:0) | H2O + 1,2-dihexadecanoyl-sn-glycerol 3-phosphate => 1,2-Diacyl-sn-glycerol (dihexadecanoyl, n-C16:0) + Phosphate | cytosol | 3.1.3.4 | WP_085071609.1 | -
DAGK160: Diacylglycerol kinase (n-C16:0) | 1,2-Diacyl-sn-glycerol (dihexadecanoyl, n-C16:0) + ATP => ADP + H+ + 1,2-dihexadecanoyl-sn-glycerol 3-phosphate | cytosol | 2.7.1.107 | WP_085069639.1 | -
PGSA160: Phosphatidylglycerol synthase (n-C16:0) | CDP-1,2-dihexadecanoylglycerol + Glycerol 3-phosphate => CMP + H+ + Phosphatidylglycerophosphate (dihexadecanoyl, n-C16:0) | cytosol | 2.7.8.5 | WP_085072158.1 | -
PGPP160: Phosphatidylglycerol phosphate phosphatase (n-C16:0) | H2O + Phosphatidylglycerophosphate (dihexadecanoyl, n-C16:0) => Phosphatidylglycerol (dihexadecanoyl, n-C16:0) + Phosphate | cytosol | 3.1.3.27 | WP_085067730.1 or WP_085071609.1 | -
PSSA160: Phosphatidylserine syntase (n-C16:0) | CDP-1,2-dihexadecanoylglycerol + L-Serine => CMP + H+ + Phosphatidylserine (dihexadecanoyl, n-C16:0) | cytosol | 2.7.8.8 | WP_085070513.1 | -
PSD160: Phosphatidylserine decarboxylase (n-C16:0) | H+ + Phosphatidylserine (dihexadecanoyl, n-C16:0) => CO2 + Phosphatidylethanolamine (dihexadecanoyl, n-C16:0) | cytosol | 4.1.1.65 | WP_085069855.1 | -
APH160: Acylphosphatase (C16:0) | H2O + Hexadecanoyl-phosphate (n-C16:0) => 2 H+ + Hexadecanoate (n-C16:0) + Phosphate | cytosol | - | WP_085072182.1 | -
2AGPEAT160: 2-acyl-glycerophospho-ethanolamine acyltransferase (n-C16:0) | 2-Acyl-sn-glycero-3-phosphoethanolamine (n-C16:0) + ATP + Hexadecanoate (n-C16:0) => AMP + Phosphatidylethanolamine (dihexadecanoyl, n-C16:0) + Diphosphate | cytosol | 2.3.1.40 | WP_085067860.1 or WP_085070304.1 | -
2AGPGAT160: 2-acyl-glycerophospho-glycerol acyltransferase (n-C16:0) | 2-Acyl-sn-glycero-3-phosphoglycerol (n-C16:0) + ATP + Hexadecanoate (n-C16:0) => AMP + Phosphatidylglycerol (dihexadecanoyl, n-C16:0) + Diphosphate | cytosol | - | WP_085067860.1 or WP_085070304.1 | -
ACPPAT161: Acyl-(acyl carrier protein):phosphate acyltransferase (C16:1) | H+ + Cis-hexadec-9-enoyl-[acyl-carrier protein] (n-C16:1) + Phosphate => Acyl carrier protein + Hexadecanoyl-phosphate (n-C16:1) | cytosol | - | WP_085072106.1 and WP_085072110.1 | -
APG3PAT161: Acyl-phosphate:glycerol-3-phosphate acyltransferase (C16:1) | Glycerol 3-phosphate + Hexadecanoyl-phosphate (n-C16:1) => 1-hexadec-9-enoyl-sn-glycerol 3-phosphate + H+ + Phosphate | cytosol | - | WP_085070017.1 | -
AGPAT161: 1-hexadec-7-enoyl-sn-glycerol 3-phosphate O-acyltransferase (n-C16:1) | 1-hexadec-9-enoyl-sn-glycerol 3-phosphate + Cis-hexadec-9-enoyl-[acyl-carrier protein] (n-C16:1) => Acyl carrier protein + 1,2-dihexadec-9-enoyl-sn-glycerol 3-phosphate | cytosol | 2.3.1.51 | WP_085070062.1 | -
DASYN161: CDP-diacylglycerol synthetase (n-C16:1) | CTP + H+ + 1,2-dihexadec-9-enoyl-sn-glycerol 3-phosphate => CDP-1,2-dihexadec-9-enoylglycerol + Diphosphate | cytosol | 2.7.7.41 | WP_085067915.1 | -
CDAPPA161: CDP-Diacylglycerol pyrophostatase (n-C16:1) | CDP-1,2-dihexadec-9-enoylglycerol + H2O => CMP + 2 H+ + 1,2-dihexadec-9-enoyl-sn-glycerol 3-phosphate | cytosol | 3.6.1.26 | WP_085069347.1 | -
PAPA161: Phosphatidate phosphatase (n-C16:1) | H2O + 1,2-dihexadec-9-enoyl-sn-glycerol 3-phosphate => 1,2-Diacyl-sn-glycerol (dihexadec-9-enoyl, n-C16:1) + Phosphate | cytosol | - | WP_085071609.1 | -
DAGK161: Diacylglycerol kinase (n-C16:1) | 1,2-Diacyl-sn-glycerol (dihexadec-9-enoyl, n-C16:1) + ATP => ADP + H+ + 1,2-dihexadec-9-enoyl-sn-glycerol 3-phosphate | cytosol | - | WP_085069639.1 | -
PGSA161: Phosphatidylglycerol synthase (n-C16:1) | CDP-1,2-dihexadec-9-enoylglycerol + Glycerol 3-phosphate => CMP + H+ + Phosphatidylglycerophosphate (dihexadec-9-enoyl, n-C16:1) | cytosol | 2.7.8.5 | WP_085072158.1 | -
PGPP161: Phosphatidylglycerol phosphate phosphatase (n-C16:1) | H2O + Phosphatidylglycerophosphate (dihexadec-9-enoyl, n-C16:1) => Phosphatidylglycerol (dihexadec-9-enoyl, n-C16:1) + Phosphate | cytosol | 3.1.3.27 | WP_085067730.1 or WP_085071609.1 | -
PSSA161: Phosphatidylserine syntase (n-C16:1) | CDP-1,2-dihexadec-9-enoylglycerol + L-Serine => CMP + H+ + Phosphatidylserine (dihexadec-9-enoyl, n-C16:1) | cytosol | 2.7.8.8 | WP_085070513.1 | -
PSD161: Phosphatidylserine decarboxylase (n-C16:1) | H+ + Phosphatidylserine (dihexadec-9-enoyl, n-C16:1) => CO2 + Phosphatidylethanolamine (dihexadec-9enoyl, n-C16:1) | cytosol | 4.1.1.65 | WP_085069855.1 | -
APH161: Acylphosphatase (C16:1) | H2O + Hexadecanoyl-phosphate (n-C16:1) => 2 H+ + Hexadecenoate (n-C16:1) + Phosphate | cytosol | - | WP_085072182.1 | -
2AGPEAT161: 2-acyl-glycerophospho-ethanolamine acyltransferase (n-C16:1) | 2-Acyl-sn-glycero-3-phosphoethanolamine (n-C16:1) + ATP + Hexadecenoate (n-C16:1) => AMP + Phosphatidylethanolamine (dihexadec-9enoyl, n-C16:1) + Diphosphate | cytosol | - | WP_085067860.1 or WP_085070304.1 | -
2AGPGAT161: 2-acyl-glycerophospho-glycerol acyltransferase (n-C16:1) | 2-Acyl-sn-glycero-3-phosphoglycerol (n-C16:1) + ATP + Hexadecenoate (n-C16:1) => AMP + Phosphatidylglycerol (dihexadec-9-enoyl, n-C16:1) + Diphosphate | cytosol | - | WP_085067860.1 or WP_085070304.1 | -
ACPPAT180: Acyl-(acyl carrier protein):phosphate acyltransferase (C18:0) | H+ + Octadecanoyl-ACP (n-C18:0ACP) + Phosphate => Acyl carrier protein + Octadecanoyl-phosphate (n-C18:0) | cytosol | - | WP_085072106.1 and WP_085072110.1 | -
APG3PAT180: Acyl-phosphate:glycerol-3-phosphate acyltransferase (C18:0) | Glycerol 3-phosphate + Octadecanoyl-phosphate (n-C18:0) => 1-octadecanoyl-sn-glycerol 3-phosphate + H+ + Phosphate | cytosol | - | WP_085070017.1 | -
AGPAT180: 1-octadecanoyl-sn-glycerol 3-phosphate O-acyltransferase (n-C18:0) | 1-octadecanoyl-sn-glycerol 3-phosphate + Octadecanoyl-ACP (n-C18:0ACP) => Acyl carrier protein + 1,2-dioctadecanoyl-sn-glycerol 3-phosphate | cytosol | 2.3.1.51 | WP_085070062.1 | -
DASYN180: CDP-diacylglycerol synthetase (n-C18:0) | CTP + H+ + 1,2-dioctadecanoyl-sn-glycerol 3-phosphate => CDP-1,2-dioctadecanoylglycerol + Diphosphate | cytosol | 2.7.7.41 | WP_085067915.1 | -
CDAPPA180: CDP-Diacylglycerol pyrophostatase (n-C18:0) | CDP-1,2-dioctadecanoylglycerol + H2O => CMP + 2 H+ + 1,2-dioctadecanoyl-sn-glycerol 3-phosphate | cytosol | 3.6.1.26 | WP_085069347.1 | -
PAPA180: Phosphatidate phosphatase (n-C18:0) | H2O + 1,2-dioctadecanoyl-sn-glycerol 3-phosphate => 1,2-Diacyl-sn-glycerol (dioctadecanoyl, n-C18:0) + Phosphate | cytosol | - | WP_085071609.1 | -
DAGK180: Diacylglycerol kinase (n-C18:0) | 1,2-Diacyl-sn-glycerol (dioctadecanoyl, n-C18:0) + ATP => ADP + H+ + 1,2-dioctadecanoyl-sn-glycerol 3-phosphate | cytosol | - | WP_085069639.1 | -
PGSA180: Phosphatidylglycerol synthase (n-C18:0) | CDP-1,2-dioctadecanoylglycerol + Glycerol 3-phosphate => CMP + H+ + Phosphatidylglycerophosphate (dioctadecanoyl, n-C18:0) | cytosol | 2.7.8.5 | WP_085072158.1 | -
PGPP180: Phosphatidylglycerol phosphate phosphatase (n-C18:0) | H2O + Phosphatidylglycerophosphate (dioctadecanoyl, n-C18:0) => Phosphatidylglycerol (dioctadecanoyl, n-C18:0) + Phosphate | cytosol | 3.1.3.27 | WP_085067730.1 or WP_085071609.1 | -
PSSA180: Phosphatidylserine syntase (n-C18:0) | CDP-1,2-dioctadecanoylglycerol + L-Serine => CMP + H+ + Phosphatidylserine (dioctadecanoyl, n-C18:0) | cytosol | 2.7.8.8 | WP_085070513.1 | -
PSD180: Phosphatidylserine decarboxylase (n-C18:0) | H+ + Phosphatidylserine (dioctadecanoyl, n-C18:0) => CO2 + Phosphatidylethanolamine (dioctadecanoyl, n-C18:0) | cytosol | 4.1.1.65 | WP_085069855.1 | -
APH180: Acylphosphatase (C18:0) | H2O + Octadecanoyl-phosphate (n-C18:0) => 2 H+ + Octadecanoate (n-C18:0) + Phosphate | cytosol | - | WP_085072182.1 | -
2AGPEAT180: 2-acyl-glycerophospho-ethanolamine acyltransferase (n-C18:0) | 2-Acyl-sn-glycero-3-phosphoethanolamine (n-C18:0) + ATP + Octadecanoate (n-C18:0) => AMP + Phosphatidylethanolamine (dioctadecanoyl, n-C18:0) + Diphosphate | cytosol | 2.3.1.40 | WP_085067860.1 or WP_085070304.1 | -
2AGPGAT180: 2-acyl-glycerophospho-glycerol acyltransferase (n-C18:0) | 2-Acyl-sn-glycero-3-phosphoglycerol (n-C18:0) + ATP + Octadecanoate (n-C18:0) => AMP + Phosphatidylglycerol (dioctadecanoyl, n-C18:0) + Diphosphate | cytosol | - | WP_085067860.1 or WP_085070304.1 | -
ACPPAT181: Acyl-(acyl carrier protein):phosphate acyltransferase (C18:1) | H+ + Cis-octadec-11-enoyl-[acyl-carrier protein] (n-C18:1) + Phosphate => Acyl carrier protein + Octadecanoyl-phosphate (n-C18:1) | cytosol | - | WP_085072106.1 and WP_085072110.1 | -
APG3PAT181: Acyl-phosphate:glycerol-3-phosphate acyltransferase (C18:1) | Glycerol 3-phosphate + Octadecanoyl-phosphate (n-C18:1) => 1-octadec-11-enoyl-sn-glycerol 3-phosphate + H+ + Phosphate | cytosol | - | WP_085070017.1 | -
AGPAT181: 1-octadec-7-enoyl-sn-glycerol 3-phosphate O-acyltransferase (n-C18:1) | 1-octadec-11-enoyl-sn-glycerol 3-phosphate + Cis-octadec-11-enoyl-[acyl-carrier protein] (n-C18:1) => Acyl carrier protein + 1,2-dioctadec-11-enoyl-sn-glycerol 3-phosphate | cytosol | 2.3.1.51 | WP_085070062.1 | -
DASYN181: CDP-diacylglycerol synthetase (n-C18:1) | CTP + H+ + 1,2-dioctadec-11-enoyl-sn-glycerol 3-phosphate => CDP-1,2-dioctadec-11-enoylglycerol + Diphosphate | cytosol | 2.7.7.41 | WP_085067915.1 | -
CDAPPA181: CDP-Diacylglycerol pyrophostatase (n-C18:1) | CDP-1,2-dioctadec-11-enoylglycerol + H2O => CMP + 2 H+ + 1,2-dioctadec-11-enoyl-sn-glycerol 3-phosphate | cytosol | 3.6.1.26 | WP_085069347.1 | -
PAPA181: Phosphatidate phosphatase (n-C18:1) | H2O + 1,2-dioctadec-11-enoyl-sn-glycerol 3-phosphate => 1,2-Diacyl-sn-glycerol (dioctadec-11-enoyl, n-C18:1) + Phosphate | cytosol | - | WP_085071609.1 | -
DAGK181: Diacylglycerol kinase (n-C18:1) | 1,2-Diacyl-sn-glycerol (dioctadec-11-enoyl, n-C18:1) + ATP => ADP + H+ + 1,2-dioctadec-11-enoyl-sn-glycerol 3-phosphate | cytosol | - | WP_085069639.1 | -
PGSA181: Phosphatidylglycerol synthase (n-C18:1) | CDP-1,2-dioctadec-11-enoylglycerol + Glycerol 3-phosphate => CMP + H+ + Phosphatidylglycerophosphate (dioctadec-11-enoyl, n-C18:1) | cytosol | 2.7.8.5 | WP_085072158.1 | -
PGPP181: Phosphatidylglycerol phosphate phosphatase (n-C18:1) | H2O + Phosphatidylglycerophosphate (dioctadec-11-enoyl, n-C18:1) => Phosphatidylglycerol (dioctadec-11-enoyl, n-C18:1) + Phosphate | cytosol | 3.1.3.27 | WP_085067730.1 or WP_085071609.1 | -
PSSA181: Phosphatidylserine syntase (n-C18:1) | CDP-1,2-dioctadec-11-enoylglycerol + L-Serine => CMP + H+ + Phosphatidylserine (dioctadec-11-enoyl, n-C18:1) | cytosol | 2.7.8.8 | WP_085070513.1 | -
PSD181: Phosphatidylserine decarboxylase (n-C18:1) | H+ + Phosphatidylserine (dioctadec-11-enoyl, n-C18:1) => CO2 + Phosphatidylethanolamine (dioctadec-11-enoyl, n-C18:1) | cytosol | 4.1.1.65 | WP_085069855.1 | -
APH181: Acylphosphatase (C18:1) | H2O + Octadecanoyl-phosphate (n-C18:1) => 2 H+ + Octadecenoate (n-C18:1) + Phosphate | cytosol | - | WP_085072182.1 | -
2AGPEAT181: 2-acyl-glycerophospho-ethanolamine acyltransferase (n-C18:1) | 2-Acyl-sn-glycero-3-phosphoethanolamine (n-C18:1) + ATP + Octadecenoate (n-C18:1) => AMP + Phosphatidylethanolamine (dioctadec-11-enoyl, n-C18:1) + Diphosphate | cytosol | - | WP_085067860.1 or WP_085070304.1 | -
2AGPGAT181: 2-acyl-glycerophospho-glycerol acyltransferase (n-C18:1) | 2-Acyl-sn-glycero-3-phosphoglycerol (n-C18:1) + ATP + Octadecenoate (n-C18:1) => AMP + Phosphatidylglycerol (dioctadec-11-enoyl, n-C18:1) + Diphosphate | cytosol | - | WP_085067860.1 or WP_085070304.1 | -
ALR4x: Aldose reductase (acetol) | Acetol + H+ + NADH => (R)-Propane-1,2-diol + NAD+ | cytosol | - | WP_085071445.1 | -
G3PD2_1: Glycerol-3-phosphate dehydrogenase (NADP) | Dihydroxyacetone phosphate + H+ + NADPH => Glycerol 3-phosphate + NADP+ | cytosol | 1.1.1.94 | WP_085069330.1 | -
G3PAT120: Glycerol-3-phosphate acyltransferase (C12:0) | Dodecanoyl-ACP (n-C12:0ACP) + Glycerol 3-phosphate => 1-dodecanoyl-sn-glycerol 3-phosphate + Acyl carrier protein | cytosol | 2.3.1.15 | WP_085069637.1 or (WP_085069637.1 and WP_085072106.1) | -
G3PAT140: Glycerol-3-phosphate acyltransferase (C14:0) | Glycerol 3-phosphate + Myristoyl-ACP (n-C14:0ACP) => 1-tetradecanoyl-sn-glycerol 3-phosphate + Acyl carrier protein | cytosol | 2.3.1.15 | WP_085069637.1 or (WP_085069637.1 and WP_085072106.1) | -
G3PAT141: Glycerol-3-phosphate acyltransferase (C14:1) | Glycerol 3-phosphate + Cis-tetradec-7-enoyl-[acyl-carrier protein] (n-C14:1) => 1-tetradec-7-enoyl-sn-glycerol 3-phosphate + Acyl carrier protein | cytosol | 2.3.1.15 | WP_085069637.1 or (WP_085069637.1 and WP_085072106.1) | -
G3PAT160: Glycerol-3-phosphate acyltransferase (C16:0) | Glycerol 3-phosphate + Palmitoyl-ACP (n-C16:0ACP) => 1-hexadecanoyl-sn-glycerol 3-phosphate + Acyl carrier protein | cytosol | 2.3.1.15 | WP_085069637.1 or (WP_085069637.1 and WP_085072106.1) | -
G3PAT161: Glycerol-3-phosphate acyltransferase (C16:1) | Glycerol 3-phosphate + Cis-hexadec-9-enoyl-[acyl-carrier protein] (n-C16:1) => 1-hexadec-9-enoyl-sn-glycerol 3-phosphate + Acyl carrier protein | cytosol | 2.3.1.15 | WP_085069637.1 or (WP_085069637.1 and WP_085072106.1) | -
G3PAT180: Glycerol-3-phosphate acyltransferase (C18:0) | Glycerol 3-phosphate + Octadecanoyl-ACP (n-C18:0ACP) => 1-octadecanoyl-sn-glycerol 3-phosphate + Acyl carrier protein | cytosol | 2.3.1.15 | WP_085069637.1 or (WP_085069637.1 and WP_085072106.1) | -
G3PAT181: Glycerol-3-phosphate acyltransferase (C18:1) | Glycerol 3-phosphate + Cis-octadec-11-enoyl-[acyl-carrier protein] (n-C18:1) => 1-octadec-11-enoyl-sn-glycerol 3-phosphate + Acyl carrier protein | cytosol | 2.3.1.15 | WP_085069637.1 or (WP_085069637.1 and WP_085072106.1) | -
GPDDA1: Glycerophosphodiester phosphodiesterase (Glycerophosphocholine) | Sn-Glycero-3-phosphocholine + H2O => Choline + Glycerol 3-phosphate + H+ | cytosol | 3.1.4.46 | WP_085068647.1 or WP_085069493.1 | -
GPDDA1pp: Glycerophosphodiester phosphodiesterase (Glycerophosphocholine) | Sn-Glycero-3-phosphocholine + H2O => Choline + Glycerol 3-phosphate + H+ | periplasm | 3.1.4.46 | WP_085069493.1 | -
GPDDA3: Glycerophosphodiester phosphodiesterase (Glycerophosphoserine) | Glycerophosphoserine + H2O => Glycerol 3-phosphate + H+ + L-Serine | cytosol | 3.1.4.46 | WP_085068647.1 or WP_085069493.1 | -
GPDDA3pp: Glycerophosphodiester phosphodiesterase (Glycerophosphoserine) | Glycerophosphoserine + H2O => Glycerol 3-phosphate + H+ + L-Serine | periplasm | 3.1.4.46 | WP_085069493.1 | -
GPDDA5: Glycerophosphodiester phosphodiesterase (Glycerophosphoinositol) | Sn-Glycero-3-phospho-1-inositol + H2O => Glycerol 3-phosphate + H+ + Myo-Inositol | cytosol | 3.1.4.44 | WP_085068647.1 or WP_085069493.1 | -
GPDDA5pp: Glycerophosphodiester phosphodiesterase (Glycerophosphoinositol) | Sn-Glycero-3-phospho-1-inositol + H2O => Glycerol 3-phosphate + H+ + Myo-Inositol | periplasm | 3.1.4.44 | WP_085069493.1 | -
LPLIPAL2A120: Lysophospholipase L2 (2-acylglycerophosphotidate, n-C12:0) | 2-dodecanoyl-sn-glycerol 3-phosphate + H2O => Dodecanoate (n-C12:0) + Glycerol 3-phosphate + 2 H+ | cytosol | 3.1.1.5 | WP_085069489.1 | -
LPLIPAL2A140: Lysophospholipase L2 (2-acylglycerophosphotidate, n-C14:0) | 2-tetradecanoyl-sn-glycerol 3-phosphate + H2O => Glycerol 3-phosphate + 2 H+ + Tetradecanoate (n-C14:0) | cytosol | 3.1.1.5 | WP_085069489.1 | -
LPLIPAL2A141: Lysophospholipase L2 (2-acylglycerophosphotidate, n-C14:1) | 2-tetradec-7-enoyl-sn-glycerol 3-phosphate + H2O => Glycerol 3-phosphate + 2 H+ + Tetradecenoate (n-C14:1) | cytosol | 3.1.1.5 | WP_085069489.1 | -
LPLIPAL2A160: Lysophospholipase L2 (2-acylglycerophosphotidate, n-C16:0) | 2-hexadecanoyl-sn-glycerol 3-phosphate + H2O => Glycerol 3-phosphate + 2 H+ + Hexadecanoate (n-C16:0) | cytosol | 3.1.1.5 | WP_085069489.1 | -